Carotenoid biosynthesis - Rhizobium anhuiense bv. trifolii
KEGG pathway raw00906
Organism: Rhizobium anhuiense bv. trifolii (Prokaryotes > Bacteria > Alphaproteobacteria > Rhizobium)
Genes are placed on KEGG's reference pathway by orthology. The organism may not use every step.
Class: Metabolism > Metabolism of terpenoids and polyketides

[Reactions]
- Geranylgeranyl diphosphate => Prephytoene diphosphate. 2 Geranylgeranyl diphosphate <=> Diphosphate + Prephytoene diphosphate (R02065, EC 2.5.1.32). Catalysed by 15-cis-phytoene synthase: NE851_19615.
- Prephytoene diphosphate => 15-cis-Phytoene. Prephytoene diphosphate <=> Diphosphate + 15-cis-Phytoene (R04218, EC 2.5.1.32). Catalysed by 15-cis-phytoene synthase: NE851_19615.
- Prephytoene diphosphate => 15-cis-Phytoene. Prephytoene diphosphate <=> all-trans-Phytoene + Diphosphate (R07270, EC 2.5.1.32). Catalysed by 15-cis-phytoene synthase: NE851_19615.
